A6IB94
Organism: Rattus norvegicus (translated from human by orthology)
Evidence: text mining, prediction, high-throughput screens or automatic expansion of pathway diagrams; not curated as such by hand
Identifier: A6IB94

Text-mined or predicted regulation:
- Transcription factors without a cited paper, each regulates transcription of A6IB94: A0A8I5ZMQ8, A6IHU9, Egr1, Ets1, Fos, Foxa1, Foxp1, Gata3, Hnf4a, Mitf, Spi1 [PAZAR, DoRothEA confidence D]; A0A8I5ZY95, A0A8I6GBK7, A6JCE7, A6KC47, Clock, Fosl1, Nr2f1, Snai2, Tead2, Thap1, Tp63, Zc3h8, Zfp1007l1, Zfp273l-ps1 [ReMap, DoRothEA confidence D]; Grhl2 [HOCOMOCO, ReMap, DoRothEA confidence C]; Tfap2c, Zfp263 [PAZAR, ReMap, DoRothEA confidence B]